phytate degradation I

Organism: Oryza barthii
Source: ObarthiiCyc enzyme list, placed on PMN pathways by enzyme name (computationally predicted pathway/genome database)

Identifier: PWY-4702
Pathway class: Phytate Degradation
Evidence in the reference record: experimental
References: PMID 10879469, 12405789

Summary (from the reference record of this pathway):
General Information: Phytate (phytic acid) is the most abundant myo-inositol phosphate (hexakisphosphate) in plant cells. Phytate serves as a storage form of myo-inositol, phosphate and mineral nutrients for utilization during seed germination and seedling growth. It is deposited within single-membrane storage organelles referred to as protein bodies and is usually present as mixed complexes with minerals (K+, Mg2+, Ca2+, Fe2+, Zn2+) known as phytin [PMID 11590064, 8744268]. Up to 80% of the total seed phosphorus is stored in phytin [PMID 15700415]. Although phytate is found in large quantities in seeds, it is also present in other plant tissues and organs such as pollen, roots, tuber and turions (for review see [PMID 14568069]). The potential of phytate to form very stable complexes with mineral and proteins confers upon this molecule its notorious antinutritional properties. Humans and monogastric animals lack the hydrolytic phytases in their digestive tract. Therefore, the high concentrations of phytate in food grains and its ability to chelate mineral cations compromise mineral absorption. Undigested phytate in animal waste also contributes to eutrophication and environmental phosphorus pollution [PMID 11590064, 11906835]. The degradation of phytate is achieved by a group of enzymes called phytases which have been mostly studied in microorganisms and plants. Phytases belong to a special class of phosphomonoesterases and are capable of initiating the stepwise release of phosphate from phytate. Phytases are used to reduce the level of phosphate pollution in areas of intensive animal production. Addition of adequate amounts of microbial phytases in animal feed improves the utilization of phosphate from phytate, allowing for a reduction in inorganic phosphate supplementation in the diets for simple-stomached animals. As a result, the fecal phosphate excretion of these animals may be reduced by up to 50%. Finally, phytases can improve the nutritional value of plant-based foods (especially grains) by increasing the availability of the minerals chelated in phytin. This Pathway in Plants: The degradation of phytate into myo-inositol phosphate intermediates and, finally, myo-inositol, is performed by phytases which catalyze the removal of all the phosphate residues of the phytate molecule in a sequential order. Each myo-inositol intermediate is released from the enzyme and may become a substrate for further hydrolysis [PMID 12405789]. To date two main types of phytases have been described: 3-phytases (myo-inositol hexakisphosphate 3-phosphorylase, EC 3.1.3.8) and 4-phytases (myo-inositol hexakisphosphate 6-phosphorylase, EC 3.1.3.26), which lead to the production of Ins(1,2,4,5,6)P5 and Ins(1,2,3,5,6)P5, respectively, from phytate. The main phytate degradation route elucidated in legumes, cereals, Saccharomyces cerevisiae and Pseudomonas, then, goes from the conversion of either of these two compounds to Ins(1,2,5,6)P4, Ins(1,2,6)P3 and Ins(1,2)P2 [PMID 12405789]. A minor route proceeds through the dephosphorylation of Ins(1,2,3,5,6)P5 to Ins(1,2,3,6)P4. This minor branch results from lesser activities from the same enzymes involved in the catalysis of the reaction of the main branch, rather than that of the activity of a different set of enzymes [PMID 12405789, 10879469]. Note on Inositol Phosphates: Inositol phosphates containing the (1,2,3)-trisphosphate cluster are iron-binding antioxidants [PMID 9034232], and Ins(1,2,3,6)P4 has a structure that is moderately effective in opening calcium channels [PMID 9160166, 8141257]. In addition, Ins(1,2,6)P3 has anti-inflammatory and antisecretory properties.

Reactions in order:
1. phytate + H2O => D-myo-inositol (1,2,3,5,6) pentakisphosphate + phosphate (EC 3.1.3.26; RXN-7241)
   enzyme: myo-inositol-hexakisphosphate 4-phosphohydrolase, encoded by OBART03G40930
2. D-myo-inositol (1,2,3,5,6) pentakisphosphate + H2O => D-myo-inositol (1,2,3,6) tetrakisphosphate + phosphate (RXN-7247)
   no enzyme is linked to this step in the database
3. D-myo-inositol (1,2,3,6) tetrakisphosphate + H2O => D-myo-inositol (1,2,3) trisphosphate + phosphate (RXN-7248)
   no enzyme is linked to this step in the database
4. D-myo-inositol (1,2,3) trisphosphate + H2O => D-myo-inositol (1,2) bisphosphate + phosphate (EC 3.1.3.62; RXN-7250)
   no enzyme is linked to this step in the database
5. D-myo-inositol (1,2,3,6) tetrakisphosphate + H2O => D-myo-inositol (1,2,6) trisphosphate + phosphate (RXN-7249)
   no enzyme is linked to this step in the database
   follows step 2
6. phytate + H2O => D-myo-inositol (1,2,4,5,6)-pentakisphosphate + phosphate (EC 3.1.3.8; RXN0-1001)
   no enzyme is linked to this step in the database
7. D-myo-inositol (1,2,4,5,6)-pentakisphosphate + H2O => D-myo-inositol (1,2,5,6) tetrakisphosphate + phosphate (RXN-7243)
   no enzyme is linked to this step in the database
8. D-myo-inositol (1,2,3,5,6) pentakisphosphate + H2O => D-myo-inositol (1,2,5,6) tetrakisphosphate + phosphate (RXN-7242)
   no enzyme is linked to this step in the database
   follows step 1
9. D-myo-inositol (1,2,5,6) tetrakisphosphate + H2O => D-myo-inositol (1,2,6) trisphosphate + phosphate (RXN-7244)
   no enzyme is linked to this step in the database
   follows step 7
10. D-myo-inositol (1,2,6) trisphosphate + H2O => D-myo-inositol (1,2) bisphosphate + phosphate (RXN-7245)
   no enzyme is linked to this step in the database
   follows step 5
11. D-myo-inositol (1,2) bisphosphate + H2O => 1D-myo-inositol 1-monophosphate + phosphate (EC 3.1.3; RXN-7251)
   no enzyme is linked to this step in the database
   follows step 4
12. H2O + 1D-myo-inositol 1-monophosphate => myo-inositol + phosphate (EC 3.1.3.25; RXN0-5408)
   no enzyme is linked to this step in the database
13. D-myo-inositol (1,2) bisphosphate + H2O => 1D-myo-inositol 2-monophosphate + phosphate (EC 3.1.3.62; RXN-7246)
   no enzyme is linked to this step in the database
   follows step 4, 10
14. 1D-myo-inositol 2-monophosphate + H2O => myo-inositol + phosphate (EC 3.1.3.25; RXN-7253)
   no enzyme is linked to this step in the database

Genes (1): OBART03G40930
